Organism: Microbacterium telephonicum. Proteins placed by automatic annotation (unreviewed entries).

Sub-pathway: L-homoserine from L-aspartate
Step 1 of 3: aspartate kinase (EC 2.7.2.4). Genes: C7474_2067 (A0A498BWV3)
  L-aspartate + ATP = 4-phospho-L-aspartate + ADP [RHEA:23776]
Step 2 of 3: aspartate-semialdehyde dehydrogenase (EC 1.2.1.11). Genes: asd (C7474_2064, A0A498BYL5)
  L-aspartate 4-semialdehyde + phosphate + NADP(+) = 4-phospho-L-aspartate + NADPH + H(+) [RHEA:24284]
Step 3 of 3: homoserine dehydrogenase (EC 1.1.1.3). Genes: C7474_2183 (A0A498BW14)
  L-homoserine + NAD(+) = L-aspartate 4-semialdehyde + NADH + H(+) [RHEA:15757]
  L-homoserine + NADP(+) = L-aspartate 4-semialdehyde + NADPH + H(+) [RHEA:15761]

Sub-pathway: O-acetyl-L-homoserine from L-homoserine
Step 1 of 1: homoserine O-acetyltransferase (EC 2.3.1.31). Genes: metXA (C7474_2290, A0A498BV63)
  L-homoserine + acetyl-CoA = O-acetyl-L-homoserine + CoA [RHEA:13701]

Pathway: L-methionine biosynthesis via de novo pathway (amino-acid biosynthesis) in Microbacterium telephonicum.
